Amino acid biosynthesis

Organism: Ficus carica
Source: Plant Reactome R-FCR-5655122; GO: amino acid biosynthetic process (GO:0008652)

Inferred computationally, by protein orthology, from the curated rice pathway; names of forms and residue numbers follow that pathway's proteins.

Part of: Amino acid metabolism
Contains the pathways:
- Alanine biosynthesis III
- Beta-alanine biosynthesis I
- Beta-alanine biosynthesis II
- Beta-alanine biosynthesis III
- Beta-alanine betaine biosynthesis
- Arginine biosynthesis
- Arginine biosynthesis II (acetyl cycle)
- Arginine degradation
- Asparagine biosynthesis
- Aspartate biosynthesis I
- Canavanine biosynthesis
- Citrulline biosynthesis
- Cysteine biosynthesis I
- Glutamate biosynthesis I
- Glutamine biosynthesis I
- Glycine biosynthesis I
- Histidine biosynthesis I
- Homocysteine biosynthesis
- Homoserine biosynthesis
- Isoleucine biosynthesis from threonine
- Leucine biosynthesis
- Lysine biosynthesis I
- Lysine biosynthesis II
- Lysine biosynthesis VI
- Methionine biosynthesis II
- Ornithine biosynthesis
- Phenylalanine biosynthesis I
- Tryptophan biosynthesis
- Proline biosynthesis I
- Proline biosynthesis V (from arginine)
- Threonine biosynthesis from homoserine
- Valine biosynthesis
- Chorismate biosynthesis
- Glycine betaine biosynthesis III

Members (sub-pathways included) (156): FCD_00000037, FCD_00000053, FCD_00000087, FCD_00000609, FCD_00000666, FCD_00001051, FCD_00001053, FCD_00001104, FCD_00001221, FCD_00001403, FCD_00001482, FCD_00002074, FCD_00002475, FCD_00002627, FCD_00002773, FCD_00004545, FCD_00005256, FCD_00005259, FCD_00005363, FCD_00005384, FCD_00005385, FCD_00005468, FCD_00005544, FCD_00005713, FCD_00005714, FCD_00005742, FCD_00005878, FCD_00006080, FCD_00006093, FCD_00006149, FCD_00006430, FCD_00006566, FCD_00006593, FCD_00007403, FCD_00007480, FCD_00007782, FCD_00007797, FCD_00007955, FCD_00008166, FCD_00008190, FCD_00008559, FCD_00008749, FCD_00008924, FCD_00009264, FCD_00009315, FCD_00009340, FCD_00010046, FCD_00010622, FCD_00010712, FCD_00010881, FCD_00010946, FCD_00011140, FCD_00011705, FCD_00011746, FCD_00011897, FCD_00012228, FCD_00012229, FCD_00012488, FCD_00012854, FCD_00012855, FCD_00012967, FCD_00013001, FCD_00013622, FCD_00013929, FCD_00014101, FCD_00014160, FCD_00014401, FCD_00014446, FCD_00014999, FCD_00015229, FCD_00015255, FCD_00015362, FCD_00015598, FCD_00015872, FCD_00016384, FCD_00016644, FCD_00017067, FCD_00017068, FCD_00017383, FCD_00017510, FCD_00018095, FCD_00018240, FCD_00018267, FCD_00018472, FCD_00018896, FCD_00019289, FCD_00019360, FCD_00019685, FCD_00019957, FCD_00019958, FCD_00019959, FCD_00019960, FCD_00020070, FCD_00020359, FCD_00020579, FCD_00021016, FCD_00021017, FCD_00021147, FCD_00021237, FCD_00021337, FCD_00021716, FCD_00021747, FCD_00021916, FCD_00022422, FCD_00022562, FCD_00022740, FCD_00022754, FCD_00023159, FCD_00023187, FCD_00023217, FCD_00023221, FCD_00023232, FCD_00023838, FCD_00024803, FCD_00024813, FCD_00024905, FCD_00025276, FCD_00025278, FCD_00025280, FCD_00025281, FCD_00025324, FCD_00025397, FCD_00025700, FCD_00025736, FCD_00025754, FCD_00025870, FCD_00026048, FCD_00026233, FCD_00026869, FCD_00026914, FCD_00027211, FCD_00027333, FCD_00027614, FCD_00027616, FCD_00028293, FCD_00028742, FCD_00029069, FCD_00029091, FCD_00029611, FCD_00030275, FCD_00030309, FCD_00030635, FCD_00030885, FCD_00030893, FCD_00030897, FCD_00031899, FCD_00032900, FCD_00032910, FCD_00033553, FCD_00033736, FCD_00033883, FCD_00034594, FCD_00034597, FCD_00034874, FCD_00035809, FCD_00037791